Pathway: beta-Lactam resistance - Psychrobacillus glaciei
KEGG pathway psyo01501
Organism: Psychrobacillus glaciei (Prokaryotes > Bacteria > Bacilli > Psychrobacillus)
The steps and any description are KEGG's general ones. This genome's genes are matched to them by orthology.
Class: Human Diseases > Drug resistance: antimicrobial

## Interactions and regulation (reference wiring, genes placed by orthology)
  Key: -> activation, -| inhibition, => induced expression, =| repressed expression, --- binding, -+- dissociation, ..> indirect effect, -/- lost interaction, ... state change.
  PB01_20255 [penP] -| beta-Lactam antibiotics
  beta-Lactam antibiotics -| PB01_07765 [mrcA]; PB01_13230 [pbp1b]; PB01_06100 [abcA]
  beta-Lactam antibiotics -> PB01_05085 [oppA] group (PB01_05085 [oppA], PB01_05090 [oppB], PB01_05095 [oppC], PB01_05100 [oppD], PB01_05105 [oppF]) (indirect effect)
  PB01_05085 [oppA] group -> PB01_18425 [nagZ] (indirect effect)

## Genes
  PB01_18425: beta-N-acetylhexosaminidase [K01207; EC 3.2.1.52]
  PB01_05085: peptide ABC transporter substrate-binding protein [K15580]
  PB01_05090: ABC transporter permease [K15581]
  PB01_05095: ABC transporter permease [K15582]
  PB01_05100: ABC transporter ATP-binding protein [K15583]
  PB01_05105: ABC transporter ATP-binding protein [K10823]
  PB01_20255: serine hydrolase [K17836; EC 3.5.2.6]
  PB01_06100: ABC transporter ATP-binding protein [K18104; EC 7.6.2.2]
  PB01_07765: PBP1A family penicillin-binding protein [K05366; EC 2.4.99.28, 3.4.16.4]
  PB01_13230: penicillin-binding protein [K03693]
